EMBL GEMs Pseudophaeobacter leonis 306: Lysine biosynthesis
Organism: Pseudophaeobacter leonis 306
3 reactions and 2 genes.
The model file names no subsystems; reactions are grouped by the subsystem or pathway that their identifiers have in BiGG, VMH, KEGG or MetaCyc, so a group may be only a fragment of its pathway.

reaction | equation | compartment | EC | gene rule | PMID
THPAT: L-2,3,4,5-tetrahydrodipicolinate N2-acetyltransferase | Acetyl-CoA + H2O + 2,3,4,5-Tetrahydrodipicolinate => CoA + N-Acetyl-L-2-amino-6-oxopimelate | cytosol | 2.3.1.89 | WP_083100855.1 | -
ADAPAT: E N-acetyl-L,L-diaminopimelate aminotransferase | L-Glutamate + N-Acetyl-L-2-amino-6-oxopimelate <=> 2-Oxoglutarate + N6-Acetyl-LL-2,6-diaminoheptanedioate | cytosol | 2.6.1.- | WP_083098009.1 | -
DAPDA: N-acetyl-L,L-diaminopimelate deacetylase | H2O + N6-Acetyl-LL-2,6-diaminoheptanedioate <=> LL-2,6-Diaminoheptanedioate + Acetate | cytosol | 3.5.1.47 | - | -